A KEGG organism pathway
Organism: Methanobacterium paludis (Prokaryotes > Archaea > Methanobacteriota > Methanobacterium)
Genes are placed on KEGG's reference pathway by orthology. The organism may not use every step.

[Reactions]
Nitrogen => Ammonia. 16 ATP + Nitrogen + 8 Reduced ferredoxin + 8 H+ + 16 H2O <=> 16 Orthophosphate + 16 ADP + 8 Oxidized ferredoxin + 2 Ammonia + Hydrogen (R05185, EC 1.18.6.1). Catalysed by nitrogenase molybdenum-iron protein alpha chain: MSWAN_1018, MSWAN_2011; nitrogenase iron protein NifH: MSWAN_1020, MSWAN_2014; nitrogenase molybdenum-iron protein beta chain: MSWAN_1019, MSWAN_2010.
Ammonia => L-Glutamine. ATP + L-Glutamate + Ammonia <=> ADP + Orthophosphate + L-Glutamine (R00253, EC 6.3.1.2). Catalysed by glutamine synthetase: MSWAN_0155.
CO2 => HCO3-. HCO3- + H+ <=> CO2 + H2O (R10092, EC 4.2.1.1). Catalysed by carbonic anhydrase: MSWAN_0112; carbonic anhydrase: MSWAN_0357.
Hydroxylamine => Ammonia. Ammonia + NAD+ + H2O <=> Hydroxylamine + NADH + H+ (R00143, EC 1.7.99.1). Catalysed by hydroxylamine reductase: MSWAN_1243, MSWAN_2151.

Name of this pathway: Nitrogen metabolism - Methanobacterium paludis
KEGG pathway mew00910
Class: Metabolism > Energy metabolism

[Modules complete in this genome]
Nitrogen fixation, nitrogen => ammonia (M00175)
